Styrene degradation - Mycobacteroides salmoniphilum
KEGG pathway msal00643
Organism: Mycobacteroides salmoniphilum (Prokaryotes > Bacteria > Actinomycetota > Mycobacteroides)
Derived from the reference map by orthology, which does not show that the pathway is active here.
Class: Metabolism > Xenobiotics biodegradation and metabolism

## Reactions
Acrylamide => Acrylic acid. Acrylic acid + Ammonia <=> Acrylamide + H2O (R05551, EC 3.5.1.4). Catalysed by amidase: nylA_1 (DSM43276_00641), aam_1 (DSM43276_01536), nylA_2 (DSM43276_01895), gatA_2 (DSM43276_03902).
2-Phenylacetamide => Phenylacetic acid. 2-Phenylacetamide + H2O <=> Phenylacetic acid + Ammonia (R02540, EC 3.5.1.4). Catalysed by amidase: nylA_1, aam_1, nylA_2, gatA_2.
